# Ferroptosis - Gavia stellata (red-throated loon)
KEGG pathway gste04216
Organism: Gavia stellata (red-throated loon) (Eukaryotes > Animals > Birds > other Neoaves)
Projected from a reference pathway through KEGG orthologs, so not all of it need apply to this organism.
Only part of this genome's gene assignments is listed here.
Class: Cellular Processes > Cell growth and death

Interactions and regulation (reference wiring, genes placed by orthology)
- Fe3+ binds 104263884 [TF].
- 104263884 [TF] binds TFRC.
- TFRC binds 104263884 [TF].
- VDAC2/VDAC3 indirectly activates Hydroxyl radical/Hydrogen peroxide.
- CYBB indirectly activates Hydroxyl radical/Hydrogen peroxide.
- Fe3+ binds FTH1.
- NCOA4 binds FTH1.

Genes
- HMOX1 (104252708): heme oxygenase 1 [K00510; EC 1.14.14.18]
- FTH1 (104252943): ferritin heavy chain [K00522; EC 1.16.3.1]
- SAT1 (104262692): diamine N-acetyltransferase [K00657; EC 2.3.1.57]
- ACSL5 (104250995): long-chain-fatty-acid--CoA ligase 5-like [K01897; EC 6.2.1.3]
- ACSL6 (104256755): long-chain-fatty-acid--CoA ligase 6-like isoform X1 [K01897; EC 6.2.1.3]
- ACSL3 (104257661): long-chain-fatty-acid--CoA ligase 3 [K01897; EC 6.2.1.3]
- ACSL4 (104257855): long-chain-fatty-acid--CoA ligase 4 isoform X1 [K01897; EC 6.2.1.3]
- ACSL1 (104264358): long-chain-fatty-acid--CoA ligase 1 [K01897; EC 6.2.1.3]
- TFRC (104250598): transferrin receptor protein 1 [K06503]
- ATG7 (104251453): ubiquitin-like modifier-activating enzyme ATG7 [K08337]
- ATG5 (104253925): autophagy-related protein 5 [K08339]
- NCOA4 (104252397): nuclear receptor coactivator 4 [K09289]
- STEAP3 (104253946): metalloreductase STEAP3 [K10142; EC 1.16.1.-]
- MAP1LC3B (104252451): microtubule-associated proteins 1A\/1B light chain 3B [K10435]
- MAP1LC3C (104255750): microtubule-associated proteins 1A\/1B light chain 3C [K10435]
- MAP1LC3A (104264257): microtubule-associated proteins 1A\/1B light chain 3A [K10435]
- GCLC (104257069): glutamate---cysteine ligase catalytic subunit [K11204; EC 6.3.2.2]
- GCLM (104258677): glutamate---cysteine ligase regulatory subunit [K11205]
- LPCAT3 (104251732): lysophospholipid acyltransferase 5 [K13515; EC 2.3.1.23, 2.3.1.-]
- CP (104251112): ceruloplasmin-like [K13624; EC 1.16.3.1]
- SLC40A1 (104262887): solute carrier family 40 (iron-regulated transporter), member 1 [K14685]
- SLC39A8 (104261258): solute carrier family 39 (zinc transporter), member 8 [K14714]
- SLC39A14 (104261376): solute carrier family 39 (zinc transporter), member 14 [K14720]
- 104263884: ovotransferrin-like [K14736]
- VDAC2 (104262729): voltage-dependent anion channel protein 2 [K15040]
- VDAC3 (104252344): voltage-dependent anion channel protein 3 [K15041]
- SLC11A2 (104257221): natural resistance-associated macrophage protein 2 [K21398]
- CYBB (104255259): NADPH oxidase 2 [K21421; EC 1.-.-.-]
- GSS (104264405): glutathione synthetase [K21456; EC 6.3.2.3]
